Organism: Grimontia hollisae CIP 101886. Proteins placed by automatic annotation (unreviewed entries).

Member: glycerol-3-phosphate dehydrogenase [NAD(P)(+)] (EC 1.1.1.94); glycerol-3-phosphate dehydrogenase (NAD(+)) (EC 1.1.1.8). Genes: gpsA (VHA_000445, D0I3Y0)
  sn-glycerol 3-phosphate + NAD(+) = dihydroxyacetone phosphate + NADH + H(+) [RHEA:11092]
  sn-glycerol 3-phosphate + NADP(+) = dihydroxyacetone phosphate + NADPH + H(+) [RHEA:11096]

Pathway: glycerophospholipid metabolism (membrane lipid metabolism) in Grimontia hollisae CIP 101886.
